Antifolate resistance - Pteropus vampyrus (large flying fox)
KEGG pathway pvp01523
Organism: Pteropus vampyrus (large flying fox) (Eukaryotes > Animals > Mammals > Chiroptera)
Projected from a reference pathway through KEGG orthologs, so not all of it need apply to this organism.
Class: Human Diseases > Drug resistance: antineoplastic

Interactions and regulation (reference wiring, genes placed by orthology):
* Key: -> activation, -| inhibition, => induced expression, =| repressed expression, --- binding, -+- dissociation, ..> indirect effect, -/- lost interaction, ... state change.
* BGC 945 -| TYMS
* Plevitrexed (INN) -| TYMS
* Talotrexin ammonium (USAN) -| DHFR
* Trimetrexate (USAN/INN) -| DHFR
* CHUK/IKBKB/IKBKG -> NFKB1/RELA (indirect effect)
* NFKB1/RELA => TNF; IL1B; IL6

Genes:
* DHFR (105303737): dihydrofolate reductase isoform X1 [K00287; EC 1.5.1.3]
* MTR (105302733): methionine synthase [K00548; EC 2.1.1.13]
* TYMS (105292290): thymidylate synthase [K00560; EC 2.1.1.45]
* SHMT1 (105291319): serine hydroxymethyltransferase, cytosolic [K00600; EC 2.1.2.1]
* SHMT2 (105302550): serine hydroxymethyltransferase, mitochondrial [K00600; EC 2.1.2.1]
* ATIC (105291087): bifunctional purine biosynthesis protein PURH [K00602; EC 2.1.2.3, 3.5.4.10]
* GGH (105295062): gamma-glutamyl hydrolase [K01307; EC 3.4.19.9]
* FPGS (105294834): folylpolyglutamate synthase, mitochondrial isoform X1 [K01930; EC 6.3.2.17]
* NFKB1 (105293029): nuclear factor NF-kappa-B p105 subunit isoform X1 [K02580]
* TNF (105305325): tumor necrosis factor [K03156]
* CHUK (105304619): inhibitor of nuclear factor kappa-B kinase subunit alpha isoform X1 [K04467; EC 2.7.11.10]
* IL1B (105303982): interleukin-1 beta [K04519]
* RELA (105297999): transcription factor p65 [K04735]
* IL6 (105293152): interleukin-6 isoform X2 [K05405]
* ABCC1 (105290974): multidrug resistance-associated protein 1 [K05665; EC 7.6.2.3]
* ABCC2 (105304615): canalicular multispecific organic anion transporter 1 [K05666]
* ABCC3 (105295428): canalicular multispecific organic anion transporter 2 [K05667]
* ABCC5 (105307185): multidrug resistance-associated protein 5 isoform X2 [K05668]
* ABCC4 (105289035): multidrug resistance-associated protein 4 [K05673]
* ABCG2 (105289619): ATP-binding cassette sub-family G member 2 [K05681]
* IKBKB (105301022): inhibitor of nuclear factor kappa-B kinase subunit beta [K07209; EC 2.7.11.10]
* IKBKG (105302532): NF-kappa-B essential modulator [K07210]
* GART (105295844): trifunctional purine biosynthetic protein adenosine-3 [K11787; EC 6.3.4.13, 2.1.2.2, 6.3.3.1]
* FOLR2 (105303657): folate receptor beta [K13649]
* 105303658: folate receptor alpha [K13649]
* 105303691: folate receptor beta-like [K13649]
* SLC19A1 (105305966): LOW QUALITY PROTEIN: folate transporter 1 [K14609]
* SLC46A1 (105291925): proton-coupled folate transporter [K14613]
* MTHFR (105294362): methylenetetrahydrofolate reductase isoform X1 [K25004; EC 1.5.1.53]
